Organism: Methanohalobium evestigatum Z-7303. Proteins placed by automatic annotation (unreviewed entries).

Sub-pathway: D-glyceraldehyde 3-phosphate and glycerone phosphate from D-glucose
Step 2 of 4: glucose-6-phosphate isomerase (EC 5.3.1.9). Genes: Metev_2076 (D7EBR1)
  alpha-D-glucose 6-phosphate = beta-D-fructose 6-phosphate [RHEA:11816]

Sub-pathway: D-glyceraldehyde 3-phosphate from glycerone phosphate
Step 1 of 1: triose-phosphate isomerase (EC 5.3.1.1). Genes: tpiA (Metev_1697, D7EB19)
  D-glyceraldehyde 3-phosphate = dihydroxyacetone phosphate [RHEA:18585]

Sub-pathway: pyruvate from D-glyceraldehyde 3-phosphate
Step 1 of 5: glyceraldehyde-3-phosphate dehydrogenase (phosphorylating) (EC 1.2.1.12); glyceraldehyde-3-phosphate dehydrogenase (NAD(P)(+)) (phosphorylating) (EC 1.2.1.59). Genes: gap (Metev_0436, D7E812)
  D-glyceraldehyde 3-phosphate + phosphate + NAD(+) = (2R)-3-phospho-glyceroyl phosphate + NADH + H(+) [RHEA:10300]
  D-glyceraldehyde 3-phosphate + phosphate + NADP(+) = (2R)-3-phospho-glyceroyl phosphate + NADPH + H(+) [RHEA:10296]
Step 2 of 5: phosphoglycerate kinase (EC 2.7.2.3). Genes: pgk (Metev_1919, D7EA79)
  (2R)-3-phosphoglycerate + ATP = (2R)-3-phospho-glyceroyl phosphate + ADP [RHEA:14801]
Step 3 of 5: phosphoglycerate mutase (2,3-diphosphoglycerate-dependent) (EC 5.4.2.11); phosphoglycerate mutase (2,3-diphosphoglycerate-independent) (EC 5.4.2.12). Genes: gpmI (Metev_1825, D7EBE4), apgM (Metev_2029, D7EBL6)
  (2R)-2-phosphoglycerate = (2R)-3-phosphoglycerate [RHEA:15901]
Step 4 of 5: phosphopyruvate hydratase (EC 4.2.1.11). Genes: eno (Metev_1011, D7E7F1)
  (2R)-2-phosphoglycerate = phosphoenolpyruvate + H2O [RHEA:10164]
Step 5 of 5: pyruvate kinase (EC 2.7.1.40). Genes: Metev_1535 (D7E9W3)
  pyruvate + ATP = phosphoenolpyruvate + ADP + H(+) [RHEA:18157]

Not placed at a step:
Member: ADP-specific phosphofructokinase (EC 2.7.1.146). Genes: pfkC (Metev_0816, D7E8P3)
  beta-D-fructose 6-phosphate + ADP = beta-D-fructose 1,6-bisphosphate + AMP + H(+) [RHEA:20105]

Pathway: glycolysis (carbohydrate degradation) in Methanohalobium evestigatum Z-7303.
